Pathway: Valine, leucine and isoleucine degradation - Borreliella lanei
KEGG pathway blan00280
Organism: Borreliella lanei (Prokaryotes > Bacteria > Spirochaetota > Borreliella)
Genes are placed on KEGG's reference pathway by orthology. The organism may not use every step.
Class: Metabolism > Amino acid metabolism

Reactions:
- Acetyl-CoA <=> Acetoacetyl-CoA. 2 Acetyl-CoA <=> CoA + Acetoacetyl-CoA (R00238, EC 2.3.1.9). Catalysed by acetyl-CoA C-acetyltransferase: QIA23_01060.
- Acetyl-CoA + Acetoacetyl-CoA => (S)-3-Hydroxy-3-methylglutaryl-CoA. (S)-3-Hydroxy-3-methylglutaryl-CoA + CoA <=> Acetyl-CoA + H2O + Acetoacetyl-CoA (R01978, EC 2.3.3.10). Catalysed by hydroxymethylglutaryl-CoA synthase: QIA23_03970.
